L-methionine biosynthesis via de novo pathway in Campylobacter avium LMG 24591

Class: Amino-acid biosynthesis. Proteins placed by automatic annotation (unreviewed entries).

Sub-pathway: L-homoserine from L-aspartate
Step 1 of 3: aspartate kinase (EC 2.7.2.4). Genes: lysC (CAV_0722, A0A222MWU7)
  L-aspartate + ATP = 4-phospho-L-aspartate + ADP [RHEA:23776]
Step 2 of 3: aspartate-semialdehyde dehydrogenase (EC 1.2.1.11). Genes: asd (CAV_0402, A0A222MVY6)
  L-aspartate 4-semialdehyde + phosphate + NADP(+) = 4-phospho-L-aspartate + NADPH + H(+) [RHEA:24284]
Step 3 of 3: homoserine dehydrogenase (EC 1.1.1.3). Genes: hom (CAV_1552, A0A222MZM9)
  L-homoserine + NADP(+) = L-aspartate 4-semialdehyde + NADPH + H(+) [RHEA:15761]

Sub-pathway: L-methionine from L-homocysteine (MetE route)
Step 1 of 1: 5-methyltetrahydropteroyltriglutamate--homocysteine S-methyltransferase (EC 2.1.1.14). Genes: metE (CAV_1083, A0A222MXH2)
  5-methyltetrahydropteroyltri-L-glutamate + L-homocysteine = tetrahydropteroyltri-L-glutamate + L-methionine [RHEA:21196]

Sub-pathway: O-acetyl-L-homoserine from L-homoserine
Step 1 of 1: homoserine O-acetyltransferase (EC 2.3.1.31). Genes: metA (CAV_1716, A0A222MZ84)
  L-homoserine + acetyl-CoA = O-acetyl-L-homoserine + CoA [RHEA:13701]
